MapMan bin: Amino acid metabolism > glutamate group amino acid biosynthesis > histidine > ATP phosphoribosyl transferase
Species: Chenopodium quinoa
Database: MapMan bin assignment (MapMan store resource 546)
Identifier: 4.1.2.2
Parent bin: Amino acid metabolism > glutamate group amino acid biosynthesis > histidine

Genes assigned to this bin (2):
- aur62014220-ra
- aur62041122-ra
